Organism: Candidatus Nitrospira inopinata. Proteins placed by automatic annotation (unreviewed entries).

Sub-pathway: D-glyceraldehyde 3-phosphate and acetaldehyde from 2-deoxy-alpha-D-ribose 1-phosphate
Step 2 of 2: deoxyribose-phosphate aldolase (EC 4.1.2.4). Genes: deoC (NITINOP_2532, A0A0S4KVV0)
  2-deoxy-D-ribose 5-phosphate = D-glyceraldehyde 3-phosphate + acetaldehyde [RHEA:12821]

Pathway: 2-deoxy-D-ribose 1-phosphate degradation (carbohydrate degradation) in Candidatus Nitrospira inopinata.
